# Vesicle trafficking > endocytic trafficking > ESCRT-mediated sorting > ESCRT-II complex

Organism: Oropetium thomaeum
Source: MapMan bin assignment (PLAZA 5.0)

Vesicle trafficking > endocytic trafficking > ESCRT-mediated sorting > ESCRT-II complex > component VPS22 (1):
Ot_Chr4_g07657

Vesicle trafficking > endocytic trafficking > ESCRT-mediated sorting > ESCRT-II complex > component VPS25 (1):
Ot_Chr3_g11722

Vesicle trafficking > endocytic trafficking > ESCRT-mediated sorting > ESCRT-II complex > component VPS36 (1):
Ot_Chr3_g18656

Identifier: 22.4.1.2
Parent bin: Vesicle trafficking > endocytic trafficking > ESCRT-mediated sorting
Child terms with annotated genes: Vesicle trafficking > endocytic trafficking > ESCRT-mediated sorting > ESCRT-II complex > component VPS22 (1); Vesicle trafficking > endocytic trafficking > ESCRT-mediated sorting > ESCRT-II complex > component VPS25 (1); Vesicle trafficking > endocytic trafficking > ESCRT-mediated sorting > ESCRT-II complex > component VPS36 (1)
